One subsystem of AGORA2 Cutibacterium acnes ERR2221340, a genome-scale metabolic model of Cutibacterium acnes ERR2221340, version 2.01: 5 reactions and 28 genes.

1. Propanoate:CoA ligase (AMP-forming) irreversible
   ATP + proton + Propionate → Propinol adenylate + Diphosphate  (cytosol)
   Genes: ERR2221340.contigs.RAST.CDS.2221 or ERR2221340.contigs.RAST.CDS.2222 or ERR2221340.contigs.RAST.CDS.2223

2. Propinol Adenylate:Coa Ligase (AMP-Forming) Ec:6.2.1.17 Ec:6.2.1.1
   Propinol adenylate + Coenzyme A ⇌ AMP + proton + Propanoyl-CoA  (cytosol)
   Genes: ERR2221340.contigs.RAST.CDS.2221 or ERR2221340.contigs.RAST.CDS.2222 or ERR2221340.contigs.RAST.CDS.2223

3. ATP:(R)-Glycerate 3-Phosphotransferase Ec:2.7.1.31
   ATP + D-glycerate → 3-Phospho-D-glycerate + ADP + proton  (cytosol)
   Genes: ERR2221340.contigs.RAST.CDS.2199 or ERR2221340.contigs.RAST.CDS.1384 or ERR2221340.contigs.RAST.CDS.1060 or ERR2221340.contigs.RAST.CDS.1588 or ERR2221340.contigs.RAST.CDS.1275 or ERR2221340.contigs.RAST.CDS.2029 or ERR2221340.contigs.RAST.CDS.2272 or ERR2221340.contigs.RAST.CDS.1165 or ERR2221340.contigs.RAST.CDS.2265 or ERR2221340.contigs.RAST.CDS.2275 or ERR2221340.contigs.RAST.CDS.11 or ERR2221340.contigs.RAST.CDS.2138 or ERR2221340.contigs.RAST.CDS.1302 or ERR2221340.contigs.RAST.CDS.2038 or ERR2221340.contigs.RAST.CDS.1772 or ERR2221340.contigs.RAST.CDS.780 or ERR2221340.contigs.RAST.CDS.1535 or ERR2221340.contigs.RAST.CDS.1078 or ERR2221340.contigs.RAST.CDS.1017 or ERR2221340.contigs.RAST.CDS.1891 or ERR2221340.contigs.RAST.CDS.1812 or ERR2221340.contigs.RAST.CDS.494 or ERR2221340.contigs.RAST.CDS.1847 or ERR2221340.contigs.RAST.CDS.2263

4. Isocitrate:NADP+ Oxidoreductase (Decarboxylating) Ec:1.1.1.42
   Isocitrate + Nicotinamide adenine dinucleotide phosphate ⇌ oxalatosuccinate(3-) + proton + Nicotinamide adenine dinucleotide phosphate - reduced  (cytosol)
   Genes: ERR2221340.contigs.RAST.CDS.102

5. Oxalosuccinate:NADP+ Oxidoreductase (Decarboxylating) Ec:1.1.1.42
   oxalatosuccinate(3-) + proton → 2-Oxoglutarate + Carbon dioxide  (cytosol)
   Genes: ERR2221340.contigs.RAST.CDS.102

Genes: ERR2221340.contigs.RAST.CDS.102, ERR2221340.contigs.RAST.CDS.2221, ERR2221340.contigs.RAST.CDS.2222, ERR2221340.contigs.RAST.CDS.2223, ERR2221340.contigs.RAST.CDS.2199, ERR2221340.contigs.RAST.CDS.1384, ERR2221340.contigs.RAST.CDS.1060, ERR2221340.contigs.RAST.CDS.1588, ERR2221340.contigs.RAST.CDS.1275, ERR2221340.contigs.RAST.CDS.2029, ERR2221340.contigs.RAST.CDS.2272, ERR2221340.contigs.RAST.CDS.1165, ERR2221340.contigs.RAST.CDS.2265, ERR2221340.contigs.RAST.CDS.2275, ERR2221340.contigs.RAST.CDS.11, ERR2221340.contigs.RAST.CDS.2138, ERR2221340.contigs.RAST.CDS.1302, ERR2221340.contigs.RAST.CDS.2038, ERR2221340.contigs.RAST.CDS.1772, ERR2221340.contigs.RAST.CDS.780, ERR2221340.contigs.RAST.CDS.1535, ERR2221340.contigs.RAST.CDS.1078, ERR2221340.contigs.RAST.CDS.1017, ERR2221340.contigs.RAST.CDS.1891, ERR2221340.contigs.RAST.CDS.1812, ERR2221340.contigs.RAST.CDS.494, ERR2221340.contigs.RAST.CDS.1847, ERR2221340.contigs.RAST.CDS.2263

Subsystem: Unassigned